Pentose and glucuronate interconversion in Niastella yeongjuensis

Class: Carbohydrate metabolism. Proteins placed by automatic annotation (unreviewed entries).

Member: glucuronate isomerase (EC 5.3.1.12). Genes: uxaC (A4H97_07840, A0A1V9EMY2)
  D-glucuronate = D-fructuronate [RHEA:13049]
  aldehydo-D-galacturonate = keto-D-tagaturonate [RHEA:27702]
Member: mannonate dehydratase (EC 4.2.1.8). Genes: uxuA (A4H97_07505, A0A1V9EMN1), uxuA (A4H97_21150, A0A1V9F8E5)
  D-mannonate = 2-dehydro-3-deoxy-D-gluconate + H2O [RHEA:20097]
